# Protein homeostasis > ubiquitin-proteasome system > ubiquitin-fold protein conjugation > Cullin-based ubiquitylation complexes > SKP1-CUL1-FBX (SCF) E3 ubiquitin ligase complexes > F-BOX substrate adaptor activities

Organism: Elaeis guineensis
Source: MapMan bin assignment (PLAZA 5.0)

Protein homeostasis > ubiquitin-proteasome system > ubiquitin-fold protein conjugation > Cullin-based ubiquitylation complexes > SKP1-CUL1-FBX (SCF) E3 ubiquitin ligase complexes > F-BOX substrate adaptor activities > substrate adaptor (EDL) (5):
p5.00_sc00235_p0006, p5.00_sc00215_p0017, p5.00_sc00227_p0029, p5.00_sc00118_p0036, p5.00_sc00108_p0008

Protein homeostasis > ubiquitin-proteasome system > ubiquitin-fold protein conjugation > Cullin-based ubiquitylation complexes > SKP1-CUL1-FBX (SCF) E3 ubiquitin ligase complexes > F-BOX substrate adaptor activities > substrate adaptor (FBX) (58):
p5.00_sc00001_p0351 p5.00_sc00002_p0021 p5.00_sc00003_p0441 p5.00_sc00004_p0015 p5.00_sc00004_p0111 p5.00_sc00006_p0132 p5.00_sc00009_p0124 p5.00_sc00011_p0141 p5.00_sc00017_p0094 p5.00_sc00017_p0165 p5.00_sc00018_p0066 p5.00_sc00019_p0040 p5.00_sc00020_p0103 p5.00_sc00021_p0002 p5.00_sc00026_p0044 p5.00_sc00029_p0083 p5.00_sc00032_p0065 p5.00_sc00043_p0086 p5.00_sc00044_p0136 p5.00_sc00049_p0110 p5.00_sc00050_p0081 p5.00_sc00051_p0073 p5.00_sc00059_p0147 p5.00_sc00064_p0020 p5.00_sc00064_p0023
p5.00_sc00072_p0044 p5.00_sc00075_p0091 p5.00_sc00094_p0027 p5.00_sc00097_p0051 p5.00_sc00101_p0057 p5.00_sc00101_p0065 p5.00_sc00103_p0076 p5.00_sc00109_p0004 p5.00_sc00114_p0011 p5.00_sc00126_p0083 p5.00_sc00127_p0060 p5.00_sc00128_p0019 p5.00_sc00128_p0020 p5.00_sc00129_p0033 p5.00_sc00154_p0032 p5.00_sc00197_p0040 p5.00_sc00198_p0026 p5.00_sc00207_p0002 p5.00_sc00210_p0035 p5.00_sc00259_p0006 p5.00_sc00264_p0008 p5.00_sc00264_p0010 p5.00_sc00271_p0010 p5.00_sc00298_p0003 p5.00_sc00455_p0001
p5.00_sc00464_p0007 p5.00_sc00507_p0001 p5.00_sc00507_p0002 p5.00_sc00929_p0003 p5.00_sc00975_p0002 p5.00_sc01166_p0001 p5.00_sc02721_p0001 p5.00_sc14261_p0001

Protein homeostasis > ubiquitin-proteasome system > ubiquitin-fold protein conjugation > Cullin-based ubiquitylation complexes > SKP1-CUL1-FBX (SCF) E3 ubiquitin ligase complexes > F-BOX substrate adaptor activities > substrate adaptor (RAE-like) (3):
- p5.00_sc00003_p0262
- p5.00_sc00009_p0066
- p5.00_sc00025_p0043

Identifier: 19.2.2.8.1.4
Parent bin: Protein homeostasis > ubiquitin-proteasome system > ubiquitin-fold protein conjugation > Cullin-based ubiquitylation complexes > SKP1-CUL1-FBX (SCF) E3 ubiquitin ligase complexes
Child terms with annotated genes: Protein homeostasis > ubiquitin-proteasome system > ubiquitin-fold protein conjugation > Cullin-based ubiquitylation complexes > SKP1-CUL1-FBX (SCF) E3 ubiquitin ligase complexes > F-BOX substrate adaptor activities > substrate adaptor (EDL) (5); Protein homeostasis > ubiquitin-proteasome system > ubiquitin-fold protein conjugation > Cullin-based ubiquitylation complexes > SKP1-CUL1-FBX (SCF) E3 ubiquitin ligase complexes > F-BOX substrate adaptor activities > substrate adaptor (FBX) (58); Protein homeostasis > ubiquitin-proteasome system > ubiquitin-fold protein conjugation > Cullin-based ubiquitylation complexes > SKP1-CUL1-FBX (SCF) E3 ubiquitin ligase complexes > F-BOX substrate adaptor activities > substrate adaptor (RAE-like) (3)
